UDP-N-acetyl-alpha-D-glucosamine biosynthesis in Anabaenopsis elenkinii CCIBt3563

Class: Nucleotide-sugar biosynthesis. Proteins placed by automatic annotation (unreviewed entries).

Sub-pathway: UDP-N-acetyl-alpha-D-glucosamine from N-acetyl-alpha-D-glucosamine 1-phosphate
Step 1 of 1: UDP-N-acetylglucosamine diphosphorylase (EC 2.7.7.23); glucosamine-1-phosphate N-acetyltransferase (EC 2.3.1.157). Genes: glmU (IM676_16635, A0A7S6U237)
  N-acetyl-alpha-D-glucosamine 1-phosphate + UTP + H(+) = UDP-N-acetyl-alpha-D-glucosamine + diphosphate [RHEA:13509]
  alpha-D-glucosamine 1-phosphate + acetyl-CoA = N-acetyl-alpha-D-glucosamine 1-phosphate + CoA + H(+) [RHEA:13725]
